One subsystem of AGORA2 Prevotella buccalis DNF00985, a genome-scale metabolic model of Prevotella buccalis DNF00985, version 2.01: 13 reactions and 7 genes.
Reactions are grouped by the subsystem they have in other AGORA2 strains.

reaction | equation | compartment | EC | gene rule | PMID
1-deoxy-D-xylulose 5-phosphate synthase | Glyceraldehyde 3-phosphate + H+ + Pyruvate → CO2 + 1-deoxy-D-xylulose 5-phosphate | cytoplasm | 4.1.3.37 | HMPREF2140_RS02290 | -
1-deoxy-D-xylulose reductoisomerase, reversible | 1-deoxy-D-xylulose 5-phosphate + H+ + NADPH ⇌ 2-C-methyl-D-erythritol 4-phosphate + NADP+ | cytoplasm | 1.1.1.267 | HMPREF2140_RS02480 | -
2-C-methyl-D-erythritol 4-phosphate cytidylyltransferase | 2-C-methyl-D-erythritol 4-phosphate + CTP + H+ → 4-(cytidine 5-diphospho)-2-C-methyl-D-erythritol + Diphosphate | cytoplasm | 2.7.7.60 | HMPREF2140_RS06020 | -
4-(cytidine 5-diphospho)-2-C-methyl-D-erythritol kinase | 4-(cytidine 5-diphospho)-2-C-methyl-D-erythritol + ATP → 2-phospho-4-(cytidine 5-diphospho)-2-C-methyl-D-erythritol + ADP + H+ | cytoplasm | 2.7.1.148 | HMPREF2140_RS05295 | -
2-C-methyl-D-erythritol 2,4-cyclodiphosphate synthase | 2-phospho-4-(cytidine 5-diphospho)-2-C-methyl-D-erythritol → 2-C-methyl-D-erythritol 2,4-cyclodiphosphate + CMP | cytoplasm | 4.6.1.12 | HMPREF2140_RS05925 | -
2C-methyl-D-erythritol 2,4 cyclodiphosphate dehydratase | 2-C-methyl-D-erythritol 2,4-cyclodiphosphate + NADH → 1-hydroxy-2-methyl-2-(E)-butenyl 4-diphosphate + H2O + NAD+ | cytoplasm | 1.17.7.1 | HMPREF2140_RS09785 | -
1-hydroxy-2-methyl-2-(E)-butenyl 4-diphosphate reductase (dmpp) | 1-hydroxy-2-methyl-2-(E)-butenyl 4-diphosphate + H+ + NADH → Dimethylallyl diphosphate + H2O + NAD+ | cytoplasm | 1.17.1.2 | HMPREF2140_RS01750 | -
4-hydroxy-3-methylbut-2-enyl diphosphate reductase (NADP), reversible | 1-hydroxy-2-methyl-2-(E)-butenyl 4-diphosphate + H+ + NADPH ⇌ Dimethylallyl diphosphate + H2O + NADP+ | cytoplasm | 1.17.1.2 | HMPREF2140_RS01750 | -
1-hydroxy-2-methyl-2-(E)-butenyl 4-diphosphate reductase (ipdp) | 1-hydroxy-2-methyl-2-(E)-butenyl 4-diphosphate + H+ + NADH → H2O + Isopentenyl diphosphate + NAD+ | cytoplasm | 1.17.1.2 | HMPREF2140_RS01750 | -
all-trans-Heptaprenyltransferase | all-trans-Heptaprenyl diphosphate + Isopentenyl diphosphate → all-trans-Octaprenyl diphosphate + Diphosphate | cytoplasm | 2.5.1.90 | - | -
trans-hexaprenyltranstransferase | all-trans-Hexaprenyl diphosphate + Isopentenyl diphosphate → all-trans-Heptaprenyl diphosphate + Diphosphate | cytoplasm | 2.5.1.30 | - | -
Hexaprenyl-pyrophosphate-synthase | Farnesyl diphosphate + 3 Isopentenyl diphosphate → all-trans-Hexaprenyl diphosphate + 3 Diphosphate | cytoplasm | 2.5.1.83 | - | -
isopentenyl-diphosphateNAD(P)+ oxidoreductase | 1-hydroxy-2-methyl-2-(E)-butenyl 4-diphosphate + H+ + NADPH → H2O + Isopentenyl diphosphate + NADP+ | cytoplasm | 1.17.1.2 | HMPREF2140_RS01750 | -

Subsystem: Terpenoid backbone biosynthesis